Menaquinone biosynthesis in Tricholaema leucomelas

Class: Quinol/quinone metabolism. Proteins placed by automatic annotation (unreviewed entries).

Member: 4-hydroxybenzoate polyprenyltransferase (EC 2.5.1.39). Genes: Ubiad1 (TRILEU_R10434, A0A852IFB6)
  menadiol + (2E,6E,10E)-geranylgeranyl diphosphate = menaquinol-4 + diphosphate [RHEA:74083]
  all-trans-decaprenyl diphosphate + 4-hydroxybenzoate = 4-hydroxy-3-(all-trans-decaprenyl)benzoate + diphosphate [RHEA:44564]
